A KEGG organism pathway
Organism: Nibricoccus aquaticus HZ-65 (Prokaryotes > Bacteria > Verrucomicrobiota > Nibricoccus)
Projected from a reference pathway through KEGG orthologs, so not all of it need apply to this organism.

[Reactions]
* O-1-Alk-1-enyl-2-acyl-sn-glycero-3-phosphoethanolamine => 1-(1-Alkenyl)-sn-glycero-3-phosphoethanolamine. O-1-Alk-1-enyl-2-acyl-sn-glycero-3-phosphoethanolamine + H2O <=> 1-(1-Alkenyl)-sn-glycero-3-phosphoethanolamine + Carboxylate (R07379, EC 3.1.1.4). Catalysed by phospholipase A1/A2: CMV30_10380.
* 1-Radyl-2-acyl-sn-glycero-3-phosphocholine => 1-Organyl-2-lyso-sn-glycero-3-phosphocholine. 1-Radyl-2-acyl-sn-glycero-3-phosphocholine + H2O <=> 1-Organyl-2-lyso-sn-glycero-3-phosphocholine + Carboxylate (R07387, EC 3.1.1.4). Catalysed by phospholipase A1/A2: CMV30_10380.

This pathway is Ether lipid metabolism - Nibricoccus aquaticus HZ-65.
KEGG pathway vbh00565
Class: Metabolism > Lipid metabolism
